EMBL GEMs Nocardiopsis lucentensis DSM 44048: Cysteine Metabolism
Organism: Nocardiopsis lucentensis DSM 44048
8 reactions and 19 genes.
The model file names no subsystems; reactions are grouped by the subsystem or pathway that their identifiers have in BiGG, VMH, KEGG or MetaCyc, so a group may be only a fragment of its pathway.

1. Alanyl aminopeptidase (cys-gly), EC 3.4.13.18
   Cys-Gly + H2O => L-Cysteine + Glycine  (cytosol)
   Genes: WP_017600911.1 or WP_083924085.1

2. Cysteine Desulfhydrase, EC 4.4.1.8
   L-Cysteine + H2O => Hydrogen sulfide + Ammonium + Pyruvate  (cytosol)
   Genes: WP_017597122.1

3. Cysteine synthase, EC 2.5.1.65
   O-Acetyl-L-serine + Hydrogen sulfide => Acetate + L-Cysteine + H+  (cytosol)
   Genes: WP_017598479.1 or WP_017598874.1 or WP_017600305.1 or WP_026127473.1

4. Sulfate adenyltransferase, EC 2.7.7.4
   ATP + GTP + H2O + Sulfate => Adenosine 5'-phosphosulfate + GDP + Phosphate + Diphosphate  (cytosol)
   Genes: WP_017598535.1 or (WP_017597080.1 and WP_017597081.1)

5. Adenylyl-sulfate kinase, EC 2.7.1.25
   Adenosine 5'-phosphosulfate + ATP => ADP + H+ + 3'-Phosphoadenylyl sulfate  (cytosol)
   Genes: WP_017596969.1 or WP_017598042.1 or (WP_017597080.1 and WP_017597081.1)

6. Phosphoadenylyl-sulfate reductase (thioredoxin), EC 1.8.4.8
   3'-Phosphoadenylyl sulfate + Reduced thioredoxin => 2 H+ + Adenosine 3',5'-bisphosphate + Sulfite + Oxidized thioredoxin  (cytosol)
   Genes: WP_017598272.1 or WP_017600685.1 or WP_017602388.1

7. 3',5'-bisphosphate nucleotidase, EC 3.1.3.7
   H2O + Adenosine 3',5'-bisphosphate => AMP + Phosphate  (cytosol)
   Genes: WP_017598110.1 or WP_083924145.1

8. Serine O-acetyltransferase, EC 2.3.1.30
   Acetyl-CoA + L-Serine <=> O-Acetyl-L-serine + CoA  (cytosol)
   Genes: WP_017598406.1 or WP_017600651.1